NAD(+) biosynthesis in Brevibacterium ravenspurgense

Class: Cofactor biosynthesis. Proteins placed by automatic annotation (unreviewed entries).

Sub-pathway: nicotinate D-ribonucleotide from nicotinate
Step 1 of 1: nicotinate phosphoribosyltransferase (EC 6.3.4.21). Genes: pncB1 (Bravens_00267, A0A150HBD9)
  5-phospho-alpha-D-ribose 1-diphosphate + nicotinate + ATP + H2O = nicotinate beta-D-ribonucleotide + ADP + phosphate + diphosphate [RHEA:36163]

Sub-pathway: nicotinate D-ribonucleotide from quinolinate
Step 1 of 1: nicotinate-nucleotide diphosphorylase (carboxylating) (EC 2.4.2.19). Genes: nadC (Bravens_01566, A0A150H8T2)
  nicotinate beta-D-ribonucleotide + CO2 + diphosphate = quinolinate + 5-phospho-alpha-D-ribose 1-diphosphate + 2 H(+) [RHEA:12733]

Sub-pathway: deamido-NAD(+) from nicotinate D-ribonucleotide
Step 1 of 1: nicotinate-nucleotide adenylyltransferase (EC 2.7.7.18). Genes: nadD (Bravens_01354, A0A150H8G0)
  nicotinate beta-D-ribonucleotide + ATP + H(+) = deamido-NAD(+) + diphosphate [RHEA:22860]

Sub-pathway: NAD(+) from deamido-NAD(+) (ammonia route)
Step 1 of 1: NAD(+) synthase (EC 6.3.1.5). Genes: nadE (Bravens_01046, A0A150H7M1)
  deamido-NAD(+) + NH4(+) + ATP = AMP + diphosphate + NAD(+) + H(+) [RHEA:21188]
